Pathway: Sulfoquinovose metabolism - Opitutaceae bacterium TAV5
KEGG pathway obt00566
Organism: Opitutaceae bacterium TAV5 (Prokaryotes > Bacteria > Verrucomicrobiota > unclassified Opitutaceae)
Derived from the reference map by orthology, which does not show that the pathway is active here.

[Reactions]
  6-Deoxy-6-sulfo-D-fructose => 6-Deoxy-6-sulfo-D-fructose 1-phosphate. ATP + 6-Deoxy-6-sulfo-D-fructose <=> ADP + 6-Deoxy-6-sulfo-D-fructose 1-phosphate (R10970, EC 2.7.1.184). Catalysed by sulfofructose kinase: OPIT5_18155, OPIT5_18940, OPIT5_23350.
  (2R)-3-Sulfolactate <=> 3-Sulfopyruvate. (2R)-3-Sulfolactate + NAD+ <=> 3-Sulfopyruvate + NADH + H+ (R07136, EC 1.1.1.37). Catalysed by malate dehydrogenase: OPIT5_04620.
